Wdhd1
Organism: Mus musculus (translated from human by orthology)
Identifier: P59328
Protein name: WD repeat and HMG-box DNA-binding protein 1

Regulation collected from pathway and interaction resources:
Atm (Serine-protein kinase ATM) acts on Wdhd1 [NetworKIN, SPIKE; PMID 17570479, 17525332]
Atr activates Wdhd1 [PhosphoSite, REACH, RLIMS-P, SIGNOR, Sparser, iPTMnet; PMID 26082189, 27940552]
Ar (Androgen receptor) regulates transcription of Wdhd1 [HTRIdb; PMID 20610535]
Phosphorylation at Thr819 by Atr [PhosphoSite, REACH, RLIMS-P, SIGNOR, Sparser; PMID 26082189, 27940552]